One subsystem of EMBL GEMs Tanticharoenia sakaeratensis NBRC 103193, a genome-scale metabolic model of Tanticharoenia sakaeratensis NBRC 103193: 3 reactions and 2 genes.
The model file names no subsystems; reactions are grouped by the subsystem or pathway that their identifiers have in BiGG, VMH, KEGG or MetaCyc, so a group may be only a fragment of its pathway.

reaction | equation | compartment | EC | gene rule | PMID
Decaprenyl synthase | Farnesyl diphosphate + 7 Isopentenyl diphosphate -> 7 Diphosphate + All trans Decaprenyl diphosphate | cytosol | 2.5.1.91 | WP_084712185.1 | -
Undecaprenyl-diphosphate synthase | Isopentenyl diphosphate + All trans Decaprenyl diphosphate -> Diphosphate + Undecaprenyl diphosphate | cytosol | - | WP_084712185.1 | -
2C-methyl-D-erythritol 2,4 cyclodiphosphate dehydratase | 2-C-methyl-D-erythritol 2,4-cyclodiphosphate + H+ -> 1-hydroxy-2-methyl-2-(E)-butenyl 4-diphosphate + H2O | cytosol | - | WP_048849701.1 | -

Genes: WP_084712185.1, WP_048849701.1

Subsystem: Polyprenyl Metabolism